Ubiquinone biosynthesis in Aleadryas rufinucha

Class: Cofactor biosynthesis. Proteins placed by automatic annotation (unreviewed entries).

Member: 4-hydroxybenzoate polyprenyltransferase (EC 2.5.1.39). Genes: Ubiad1 (ALERUF_R01542, A0A7K8HQA3)
  all-trans-decaprenyl diphosphate + 4-hydroxybenzoate = 4-hydroxy-3-(all-trans-decaprenyl)benzoate + diphosphate [RHEA:44564]
  menadiol + (2E,6E,10E)-geranylgeranyl diphosphate = menaquinol-4 + diphosphate [RHEA:74083]
Other members. Genes: Coq9 (ALERUF_R06104, A0A7K8HAZ0), Coq8a (ALERUF_R07256, A0A7K8I6V3)
